AGORA2 Tannerella forsythia ATCC 43037: Valine, leucine, and isoleucine metabolism
Organism: Tannerella forsythia ATCC 43037
17 reactions and 9 genes.

1. acyl-CoA dehydrogenase (Isobutiryl-CoA), EC 1.3.8.1
   2 isobutyryl-CoA(4-) + O2 => 2 2-Methylprop-2-enoyl-CoA + 2 H2O  (cytosol)
   Genes: g.26084.CDS.1156

2. Isoleucine Transaminase, EC 2.6.1.42
   2-Oxoglutarate + L-isoleucine <=> 3-methyl-2-oxopentanoate + L-glutamate  (cytosol)
   Genes: 203275.8.2702_18.peg

3. 2-oxoisovalerate dehydrogenase (acylating; 3-methyl-2-oxopentanoate), EC 1.2.1.25
   3-methyl-2-oxopentanoate + CoA + NAD+ => 2-methylbutanoyl-CoA(4-) + CO2 + NADH  (cytosol)

4. (S)-2-methylbutanoyl-CoA:oxygen 2,3-oxidoreductase, EC 1.3.8.1
   2 2-methylbutanoyl-CoA(4-) + O2 => 2 2-methylcrotonoyl-CoA(4-) + 2 H2O  (cytosol)
   Genes: g.26084.CDS.1156

5. Leucine Transaminase, EC 2.6.1.42, 2.6.1.6, 2.6.1.67
   2-Oxoglutarate + L-leucine <=> 4-methyl-2-oxopentanoate + L-glutamate  (cytosol)
   Genes: 203275.8.2702_18.peg

6. 2-oxoisovalerate dehydrogenase (acylating; 4-methyl-2-oxopentaoate), EC 1.2.1.25
   4-methyl-2-oxopentanoate + CoA + NAD+ <=> CO2 + Isovaleryl-CoA + NADH  (cytosol)

7. Valine Transaminase, EC 2.6.1.42, 2.6.1.6
   2-Oxoglutarate + L-valine <=> 3-methyl-2-oxobutanoate + L-glutamate  (cytosol)
   Genes: 203275.8.2702_18.peg

8. 3-methyl-2-oxobutanoate synthase, EC 2.3.3.13, 4.1.3.12
   3-Carboxy-3-hydroxy-4-methylpentanoate + CoA + H+ <=> 3-methyl-2-oxobutanoate + Acetyl-CoA + H2O  (cytosol)
   Genes: 203275.8.732.peg

9. citramalate synthase
   Acetyl-CoA + H2O + Pyruvate => (R)-2-Methylmalate + CoA + H+  (cytosol)
   Genes: 203275.8.736.peg

10. (2R,3S)-3-methylmalate:NAD+ oxidoreductase
   D-erythro-3-Methylmalate + NAD+ => 2-Oxobutanoate + CO2 + NADH  (cytosol)
   Genes: 203275.8.737.peg

11. 3-isopropylmalate dehydrogenase (EC 1.1.1.85)
   3-Carboxy-2-hydroxy-4-methylpentanoate + NAD+ <=> 3-Carboxy-4-methyl-2-oxopentanoate + H+ + NADH  (cytosol)
   Genes: 203275.8.737.peg

12. 2-Oxo-4-methyl-3-carboxypentanoate decarboxylation, EC 1.1.1.85
   3-Carboxy-4-methyl-2-oxopentanoate + H+ => 4-methyl-2-oxopentanoate + CO2  (cytosol)

13. 3-isopropylmalate dehydratase, EC 4.2.1.33
   3-Carboxy-2-hydroxy-4-methylpentanoate <=> 2-Isopropylmaleate + H2O  (cytosol)
   Genes: 203275.8.733_15.peg or 203275.8.735_16.peg

14. 2-isopropylmalate hydratase, EC 4.2.1.33
   2-Isopropylmaleate + H2O <=> 3-Carboxy-3-hydroxy-4-methylpentanoate  (cytosol)
   Genes: 203275.8.733_15.peg or 203275.8.735_16.peg

15. Leucine oxidation by gut bacteria
   2 H2O + 3 L-leucine => CO2 + 2 Isocaproate + Isovalerate, 3-Methylbutanoate + 3 Ammonium  (cytosol)

16. Methylmalonyl Coenzyme A Decarboxylase, EC 4.1.1.9
   H+ + (S)-methylmalonyl-CoA(5-) => CO2 + Propanoyl-CoA  (cytosol)
   Genes: g.26084.CDS.198 or g.26084.CDS.892

17. Valine oxidation by gut bacteria
   4 H2O + 5 L-valine => CO2 + H+ + 6 Isobutyrate, 2-Methylpropanoate + 5 Ammonium  (cytosol)